Organism: Zoysia japonica ssp. nagirizaki
Source: MapMan bin assignment (PLAZA 5.0)

Genes assigned to this bin (1):
- Zjn_sc00011.1.g00530.1.am.mkhc

MapMan bin: DNA damage response > nucleotide excision repair (NER) > multi-functional TFIIh complex > core module > subunit SSL2/XPB
Identifier: 14.6.3.2.3
Parent bin: DNA damage response > nucleotide excision repair (NER) > multi-functional TFIIh complex > core module
